MapMan bin: RNA processing > RNA decay > Nonsense-Mediated mRNA Decay (NMD)
Species: Galdieria sulphuraria
Database: MapMan bin assignment (Mercator4 X4, Ensembl Plants 39)
Identifier: 16.8.2
Parent bin: RNA processing > RNA decay
Child terms with annotated genes: RNA processing > RNA decay > Nonsense-Mediated mRNA Decay (NMD) > UPF1 effector protein (1)

RNA processing > RNA decay > Nonsense-Mediated mRNA Decay (NMD) > UPF1 effector protein (1):
- Gasu_12550 (dynamin GTPase)
